One subsystem of EMBL GEMs Pseudovibrio ascidiaceicola DSM 16392, a genome-scale metabolic model of Pseudovibrio ascidiaceicola DSM 16392: 39 reactions and 37 genes.
The model file names no subsystems; reactions are grouped by the subsystem or pathway that their identifiers have in BiGG, VMH, KEGG or MetaCyc, so a group may be only a fragment of its pathway.

1. Acetylornithine deacetylase, EC 3.5.1.16
   N2-Acetyl-L-ornithine + H2O => Acetate + Ornithine  (cytosol)
   Genes: WP_093522133.1

2. Ornithine carbamoyltransferase, EC 2.1.3.3
   Carbamoyl phosphate + Ornithine <=> L-Citrulline + H+ + Phosphate  (cytosol)
   Genes: WP_093517231.1 or WP_093518610.1

3. Argininosuccinate synthase, EC 6.3.4.5
   L-Aspartate + ATP + L-Citrulline => AMP + N(omega)-(L-Arginino)succinate + H+ + Diphosphate  (cytosol)
   Genes: WP_093516016.1

4. Argininosuccinate lyase, EC 4.3.2.1
   N(omega)-(L-Arginino)succinate <=> L-Arginine + Fumarate  (cytosol)
   Genes: WP_063286190.1 or WP_093523707.1

5. Arginine decarboxylase, EC 4.1.1.19
   L-Arginine + H+ => Agmatine + CO2  (cytosol)
   Genes: WP_093521836.1

6. Agmatinase, EC 3.5.3.11
   Agmatine + H2O => Putrescine + Urea  (cytosol)
   Genes: WP_093521830.1 or WP_093522991.1 or WP_093523731.1

7. Putrescine Transaminase, EC 2.6.1.82
   2-Oxoglutarate + Putrescine => 4-Aminobutanal + L-Glutamate  (cytosol)

8. Aminobutyraldehyde dehydrogenase, EC 1.2.1.3
   4-Aminobutanal + H2O + NAD+ => 4-Aminobutanoate + 2 H+ + NADH  (cytosol)
   Genes: WP_093522511.1

9. 4-aminobutyrate transaminase, EC 2.6.1.19
   4-Aminobutanoate + 2-Oxoglutarate => L-Glutamate + Succinic semialdehyde  (cytosol)
   Genes: WP_093517233.1

10. N-acetylglutamate synthase, EC 2.3.1.1
   Acetyl-CoA + L-Glutamate => N-Acetyl-L-glutamate + CoA + H+  (cytosol)
   Genes: WP_093515846.1

11. Acetylglutamate kinase, EC 2.7.2.8
   N-Acetyl-L-glutamate + ATP => N-Acetyl-L-glutamyl 5-phosphate + ADP  (cytosol)
   Genes: WP_084403586.1

12. N-acetyl-g-glutamyl-phosphate reductase, EC 1.2.1.38
   N-Acetyl-L-glutamate 5-semialdehyde + NADP+ + Phosphate <=> N-Acetyl-L-glutamyl 5-phosphate + H+ + NADPH  (cytosol)
   Genes: WP_093517052.1

13. Acetylornithine transaminase, EC 2.6.1.11
   N2-Acetyl-L-ornithine + 2-Oxoglutarate <=> N-Acetyl-L-glutamate 5-semialdehyde + L-Glutamate  (cytosol)
   Genes: WP_093517233.1

14. N-acetylornithine deacetylase
   N-Acetyl-L-glutamate 5-semialdehyde + H2O => Acetate + L-Glutamate 5-semialdehyde  (cytosol)
   Genes: WP_093522133.1

15. L-glutamate 5-semialdehyde dehydratase (spontaneous)
   L-Glutamate 5-semialdehyde => 1-Pyrroline-5-carboxylate + H+ + H2O  (cytosol)
   Genes: none (spontaneous)

16. 1-pyrroline-5-carboxylate dehydrogenase, EC 1.5.1.12
   1-Pyrroline-5-carboxylate + 2 H2O + NAD+ => L-Glutamate + H+ + NADH  (cytosol)
   Genes: WP_093517152.1 or WP_093518616.1 or WP_093519629.1

17. Glutamate 5-kinase, EC 2.7.2.11
   ATP + L-Glutamate => ADP + L-Glutamate 5-phosphate  (cytosol)
   Genes: WP_093516704.1

18. Glutamate-5-semialdehyde dehydrogenase, EC 1.2.1.41
   L-Glutamate 5-phosphate + H+ + NADPH => L-Glutamate 5-semialdehyde + NADP+ + Phosphate  (cytosol)
   Genes: WP_093516702.1

19. 2-keto-4-methylthiobutyrate transamination, EC 2.6.1.5, 2.6.1.57
   L-Glutamate + 2-keto-4-methylthiobutyrate => 2-Oxoglutarate + L-Methionine  (cytosol)
   Genes: WP_093522141.1

20. Ornithine transaminase, EC 2.6.1.13
   2-Oxoglutarate + Ornithine => L-Glutamate + L-Glutamate 5-semialdehyde  (cytosol)
   Genes: WP_093517233.1

21. Pyrroline-5-carboxylate reductase, EC 1.5.1.2
   1-Pyrroline-5-carboxylate + 2 H+ + NADPH => NADP+ + L-Proline  (cytosol)
   Genes: WP_093518230.1 or WP_093519349.1

22. Proline dehydrogenase, EC 1.5.99.8
   FAD + L-Proline => 1-Pyrroline-5-carboxylate + FADH2 + H+  (cytosol)
   Genes: WP_093518616.1 or WP_093519629.1

23. Pyrroline-5-carboxylate reductase(nadh), EC 1.5.99.8
   1-Pyrroline-5-carboxylate + 2 H+ + NADH => NAD+ + L-Proline  (cytosol)
   Genes: WP_093519349.1

24. Succinate-semialdehyde dehydrogenase (NAD), EC 1.2.1.24
   H2O + NAD+ + Succinic semialdehyde => 2 H+ + NADH + Succinate  (cytosol)
   Genes: WP_093519724.1 or WP_093522436.1

25. Succinate-semialdehyde dehydrogenase (NADP), EC 1.2.1.79
   H2O + NADP+ + Succinic semialdehyde => 2 H+ + NADPH + Succinate  (cytosol)
   Genes: WP_093519629.1 or WP_093519724.1 or WP_093522436.1 or WP_093523023.1

26. Spermidine synthase, EC 2.5.1.16
   S-Adenosylmethioninamine + Putrescine => 5-Methylthioadenosine + H+ + Spermidine  (cytosol)

27. 5  methylthioadenosine phosphorylase, EC 2.4.2.28
   5-Methylthioadenosine + Phosphate => Adenine + 5-Methylthio-5-deoxy-D-ribose 1-phosphate  (cytosol)
   Genes: WP_093518255.1

28. 5-methylthioribose-1-phosphate isomerase, EC 5.3.1.23
   5-Methylthio-5-deoxy-D-ribose 1-phosphate <=> 5-Methylthio-5-deoxy-D-ribulose 1-phosphate  (cytosol)
   Genes: WP_093516352.1

29. 5-Methylthio-5-deoxy-D-ribulose 1-phosphate dehydratase, EC 4.2.1.109
   5-Methylthio-5-deoxy-D-ribulose 1-phosphate => H2O + 2,3-diketo-5-methylthio-1-phosphopentane  (cytosol)

30. 2 3 diketo 5 methylthio 1 phosphopentane degradation reaction
   3 H2O + 2,3-diketo-5-methylthio-1-phosphopentane => Formate + 6 H+ + Phosphate + 2-keto-4-methylthiobutyrate  (cytosol)

31. L Arginine pyruvate transaminase, EC 2.6.1.84
   L-Arginine + Pyruvate <=> L-Alanine + 2-Oxoarginine  (cytosol)

32. Oxoarginine decarboxylase, EC 4.1.1.75
   H+ + 2-Oxoarginine => CO2 + 4-Guanidinobutanal  (cytosol)

33. 4 Guanidinobutanoate, EC 1.2.1.54
   H2O + NAD+ + 4-Guanidinobutanal => 2 H+ + NADH + 4 Guanidinobutanoate  (cytosol)
   Genes: WP_093518720.1

34. 4-Guanidinobutanoate amidinohydrolase, EC 3.5.3.7
   H2O + 4 Guanidinobutanoate => 4-Aminobutanoate + Urea  (cytosol)
   Genes: WP_093522991.1

35. Ornithine cyclodeaminase, EC 4.3.1.12
   Ornithine => Ammonium + L-Proline  (cytosol)
   Genes: WP_093520777.1 or WP_093521132.1 or WP_093522985.1

36. Adenosylmethionine decarboxylase, EC 4.1.1.50
   S-Adenosyl-L-methionine + H+ => S-Adenosylmethioninamine + CO2  (cytosol)

37. Aminopeptidase (pro-gly)
   H2O + L-Prolinylglycine => Glycine + L-Proline  (cytosol)
   Genes: WP_093519156.1 or WP_093520478.1 or WP_093522088.1

38. Arginine decarboxylase, EC 4.1.1.19
   L-Arginine + H+ => Agmatine + CO2  (periplasm)
   Genes: WP_093521836.1

39. Carbamoyl-phosphate synthase (glutamine-hydrolysing), EC 6.3.5.5
   2 ATP + L-Glutamine + H2O + Bicarbonate => 2 ADP + Carbamoyl phosphate + L-Glutamate + 2 H+ + Phosphate  (cytosol)
   Genes: WP_063312530.1 or WP_093518137.1 or (WP_063312530.1 and WP_093518137.1)

Subsystem: Arginine and proline metabolism